Organism: Zea mays
Source: MapMan bin assignment (PLAZA 5.0)

Genes assigned to this bin (2):
- LOC100191752 (putative DNA primase large subunit)
- LOC100384853 (uncharacterized LOC100384853)

MapMan bin: Cell cycle organisation > DNA replication > elongation > DNA polymerase alpha complex > primase component POLA3
Identifier: 13.2.3.1.3
Parent bin: Cell cycle organisation > DNA replication > elongation > DNA polymerase alpha complex
